Coenzyme metabolism > FMN/FAD biosynthesis > pyrimidine phosphatase (PyrP)
Carpinus fangiana, MapMan bin assignment (PLAZA 5.0)

Identifier: 7.10.6
Parent bin: Coenzyme metabolism > FMN/FAD biosynthesis

Genes assigned to this bin (1):
- Cfa012181
